Molybdopterin biosynthesis in Orrella dioscoreae

Class: Cofactor biosynthesis. Proteins placed by automatic annotation (unreviewed entries).

Member: molybdopterin synthase (EC 2.8.1.12). Genes: ODI_R3394 (A0A1C3JY35)
  2 [molybdopterin-synthase sulfur-carrier protein]-C-terminal-Gly-aminoethanethioate + cyclic pyranopterin phosphate + H2O = molybdopterin + 2 [molybdopterin-synthase sulfur-carrier protein]-C-terminal Gly-Gly + 2 H(+) [RHEA:26333]
Member: molybdopterin adenylyltransferase (EC 2.7.7.75). Genes: ODI_R3295 (A0A1C3K3U8)
  molybdopterin + ATP + H(+) = adenylyl-molybdopterin + diphosphate [RHEA:31331]
Member: molybdopterin molybdotransferase (EC 2.10.1.1). Genes: ODI_R3396 (A0A1C3JY33)
  adenylyl-molybdopterin + molybdate = Mo-molybdopterin + AMP + H(+) [RHEA:35047]
Member: GTP 3',8-cyclase (EC 4.1.99.22). Genes: moaA (ODI_R3405, A0A1C3JXZ9)
  GTP + AH2 + S-adenosyl-L-methionine = (8S)-3',8-cyclo-7,8-dihydroguanosine 5'-triphosphate + 5'-deoxyadenosine + L-methionine + A + H(+) [RHEA:49576]
Member: cyclic pyranopterin monophosphate synthase (EC 4.6.1.17). Genes: moaC (ODI_R3392, A0A1C3JYD0)
  (8S)-3',8-cyclo-7,8-dihydroguanosine 5'-triphosphate = cyclic pyranopterin phosphate + diphosphate [RHEA:49580]
Other members. Genes: ODI_R3395 (A0A1C3JY08), ODI_R3393 (A0A1C3JYE0)
